Staphylococcus epidermidis HD12-1

Carbohydrate-active enzymes of this genome, by CAZy family (locus or protein name [GenBank protein]).
Taxonomy ID: 1282
Lineage: cellular organisms; Bacteria; Bacillati; Bacillota; Bacilli; Caryophanales; Staphylococcaceae; Staphylococcus
Glycoside Hydrolases (GH) in 12 proteins; GlycosylTransferases (GT) in 20 proteins; Carbohydrate Esterases (CE) in 2 proteins; Carbohydrate-Binding Modules (CBM) in 4 proteins

GH1
  HKH72_03645 (LacG) [QRJ34057.1]
GH13
  HKH72_06765 [QRJ34588.1]
GH25
  HKH72_11990 [QRJ35541.1]
GH32
  HKH72_04370 [QRJ35615.1]
GH73
  HKH72_05530 [QRJ34354.1]
  HKH72_03150 [QRJ33963.1]
  HKH72_01515 [QRJ33665.1]
  HKH72_05320 [QRJ34321.1]
  HKH72_09120 [QRJ35043.1]
GH170
  HKH72_03115 [QRJ33956.1]
GHnc
  HKH72_04100 [QRJ34138.1]
  HKH72_01995 [QRJ33750.1]
GT2
  HKH72_02840 [QRJ33904.1]
  HKH72_10440 [QRJ35274.1]
  HKH72_01375 (PgaC) [QRJ33640.1]
  HKH72_10735 [QRJ35332.1]
GT4
  HKH72_11750 [QRJ35499.1]
  HKH72_02860 [QRJ33908.1]
  HKH72_12095 [QRJ35560.1]
  HKH72_11115 [QRJ35403.1]
  HKH72_01460 (GtfA) [QRJ33655.1]
  HKH72_06965 (BshA) [QRJ34627.1]
  HKH72_02400 [QRJ33827.1]
GT8
  HKH72_01465 (GtfB) [QRJ33656.1]
GT26
  HKH72_10755 [QRJ35336.1]
GT28
  HKH72_09275 [QRJ35068.1]
  HKH72_07165 [QRJ34664.1]
GT51
  HKH72_05710 [QRJ34387.1]
  HKH72_07005 [QRJ34635.1]
  HKH72_04770 (SgtB) [QRJ34255.1]
GT119
  HKH72_08810 [QRJ34984.1]
  HKH72_04155 [QRJ34147.1]
CE4
  HKH72_01365 (IcaB) [QRJ33638.1]
CE9
  HKH72_10455 (NagA) [QRJ35277.1]
CBM50
  HKH72_10150 [QRJ35222.1]
  HKH72_06865 (EbpS) [QRJ34607.1]
CBM50+CBM50
  HKH72_10645 [QRJ35315.1]
CBM50+CBM50+CBM50
  HKH72_11755 (AaE) [QRJ35500.1]